Thyroid hormone biosynthesis in Urocynchramus pylzowi

Class: Hormone biosynthesis. Proteins placed by automatic annotation (unreviewed entries).

Member: NAD(P)H oxidase (H2O2-forming) (EC 1.6.3.1). Genes: Duox2 (UROPYL_R06861, A0A7K5TI91)
  NADPH + O2 + H(+) = H2O2 + NADP(+) [RHEA:11260]
  NADH + O2 + H(+) = H2O2 + NAD(+) [RHEA:11264]
Member: iodide peroxidase (EC 1.11.1.8). Genes: Tpo (UROPYL_R08460, A0A7K5STM4)
  2 [thyroglobulin]-3,5-diiodo-L-tyrosine + H2O2 = [thyroglobulin]-L-thyroxine + [thyroglobulin]-dehydroalanine + 2 H2O [RHEA:48964]
  [thyroglobulin]-L-tyrosine + iodide + H2O2 + H(+) = [thyroglobulin]-3-iodo-L-tyrosine + 2 H2O [RHEA:48956]
  [thyroglobulin]-3-iodo-L-tyrosine + iodide + H2O2 + H(+) = [thyroglobulin]-3,5-diiodo-L-tyrosine + 2 H2O [RHEA:48960]
  2 iodide + H2O2 + 2 H(+) = diiodine + 2 H2O [RHEA:23336]
  [thyroglobulin]-3-iodo-L-tyrosine + [thyroglobulin]-3,5-diiodo-L-tyrosine + H2O2 = [thyroglobulin]-3,3',5-triiodo-L-thyronine + [thyroglobulin]-dehydroalanine + 2 H2O [RHEA:48968]
